Protein biosynthesis > ribosome biogenesis > small ribosomal subunit (SSU) > SSU proteome > associated component RACK1
Ananas comosus, MapMan bin assignment (PLAZA 5.0)

Identifier: 17.1.3.1.33
Parent bin: Protein biosynthesis > ribosome biogenesis > small ribosomal subunit (SSU) > SSU proteome

Genes assigned to this bin (2):
- Aco005300
- Aco005302
